Organism: Galdieria sulphuraria
Source: MapMan bin assignment (Mercator4 X4, Ensembl Plants 39)

ABAR chloroplast receptor (1):
- Gasu_12900 (magnesium chelatase subunit H)

GTG plasma receptor (1):
- Gasu_10810 (uncharacterized protein)

MapMan bin: Phytohormones > abscisic acid > perception and signalling > membrane-localized receptors
Identifier: 11.1.2.2
Parent bin: Phytohormones > abscisic acid > perception and signalling
Child terms with annotated genes: Phytohormones > abscisic acid > perception and signalling > membrane-localized receptors > ABAR chloroplast envelope-localized receptor (1); Phytohormones > abscisic acid > perception and signalling > membrane-localized receptors > GTG plasma membrane-localized receptor (1)
